Glycerophospholipid metabolism in Kluyveromyces marxianus (part 8 of 8)
Subsystem of ecModel (Yeast-Species-GEMs, ec_Kluyveromyces_marxianus_GEM), a genome-scale metabolic model of Kluyveromyces marxianus. It holds 895 reactions and 38 genes.

788. MLCL (1-16:0, 2-18:1, 4-18:1):PC (1-16:0, 2-16:1) acyltransferase, mitochondrial membrane (r_2788), EC 2.3.1.23
   monolysocardiolipin (1-16:0, 2-18:1, 4-18:1) + phosphatidylcholine (1-16:0, 2-16:1) → cardiolipin (1-16:0, 2-18:1, 3-16:1, 4-18:1) + 1-acylglycerophosphocholine (16:0)  (mitochondrial membrane)
   Genes: TAZ1

789. CL (1-16:0, 2-18:1, 3-16:1, 4-18:1) phospholipase (1-position), mitochondrial membrane (r_2601), EC 3.5.1.-
   H2O + cardiolipin (1-16:0, 2-18:1, 3-16:1, 4-18:1) → H+ + palmitate + monolysocardiolipin (2-18:1, 3-16:1, 4-18:1)  (mitochondrial membrane)
   Genes: CLD1

790. MLCL (1-16:0, 2-18:1, 4-18:1):PC (1-16:0, 2-16:1) acyltransferase, mitochondrial membrane (reversible) (r_2788_REV), EC 2.3.1.23
   cardiolipin (1-16:0, 2-18:1, 3-16:1, 4-18:1) + 1-acylglycerophosphocholine (16:0) → monolysocardiolipin (1-16:0, 2-18:1, 4-18:1) + phosphatidylcholine (1-16:0, 2-16:1)  (mitochondrial membrane)
   Genes: TAZ1

791. MLCL (1-16:0, 2-18:1, 4-18:1):PC (1-16:1, 2-16:1) acyltransferase, mitochondrial membrane (r_2789), EC 2.3.1.23
   monolysocardiolipin (1-16:0, 2-18:1, 4-18:1) + phosphatidylcholine (1-16:1, 2-16:1) → cardiolipin (1-16:0, 2-18:1, 3-16:1, 4-18:1) + 1-acylglycerophosphocholine (16:1)  (mitochondrial membrane)
   Genes: TAZ1

792. MLCL (1-16:0, 2-18:1, 4-18:1):PC (1-16:1, 2-16:1) acyltransferase, mitochondrial membrane (reversible) (r_2789_REV), EC 2.3.1.23
   cardiolipin (1-16:0, 2-18:1, 3-16:1, 4-18:1) + 1-acylglycerophosphocholine (16:1) → monolysocardiolipin (1-16:0, 2-18:1, 4-18:1) + phosphatidylcholine (1-16:1, 2-16:1)  (mitochondrial membrane)
   Genes: TAZ1

793. MLCL (1-16:0, 2-18:1, 4-18:1):PC (1-18:0, 2-16:1) acyltransferase, mitochondrial membrane (r_2790), EC 2.3.1.23
   monolysocardiolipin (1-16:0, 2-18:1, 4-18:1) + phosphatidylcholine (1-18:0, 2-16:1) → cardiolipin (1-16:0, 2-18:1, 3-16:1, 4-18:1) + 1-acylglycerophosphocholine (18:0)  (mitochondrial membrane)
   Genes: TAZ1

794. MLCL (1-16:0, 2-18:1, 4-18:1):PC (1-18:0, 2-16:1) acyltransferase, mitochondrial membrane (reversible) (r_2790_REV), EC 2.3.1.23
   cardiolipin (1-16:0, 2-18:1, 3-16:1, 4-18:1) + 1-acylglycerophosphocholine (18:0) → monolysocardiolipin (1-16:0, 2-18:1, 4-18:1) + phosphatidylcholine (1-18:0, 2-16:1)  (mitochondrial membrane)
   Genes: TAZ1

795. MLCL (1-16:0, 2-18:1, 4-18:1):PC (1-18:1, 2-16:1) acyltransferase, mitochondrial membrane (r_2791), EC 2.3.1.23
   monolysocardiolipin (1-16:0, 2-18:1, 4-18:1) + phosphatidylcholine (1-18:1, 2-16:1) → cardiolipin (1-16:0, 2-18:1, 3-16:1, 4-18:1) + 1-acylglycerophosphocholine (18:1)  (mitochondrial membrane)
   Genes: TAZ1

796. MLCL (1-16:0, 2-18:1, 4-18:1):PC (1-18:1, 2-18:1) acyltransferase, mitochondrial membrane (reversible) (r_2795_REV), EC 2.3.1.23
   1-acylglycerophosphocholine (18:1) + cardiolipin (1-16:0, 2-18:1, 3-18:1, 4-18:1) → monolysocardiolipin (1-16:0, 2-18:1, 4-18:1) + phosphatidylcholine (1-18:1, 2-18:1)  (mitochondrial membrane)
   Genes: TAZ1

797. MLCL (1-16:0, 2-18:1, 4-18:1):PC (1-16:0, 2-18:1) acyltransferase, mitochondrial membrane (r_2792), EC 2.3.1.23
   monolysocardiolipin (1-16:0, 2-18:1, 4-18:1) + phosphatidylcholine (1-16:0, 2-18:1) → 1-acylglycerophosphocholine (16:0) + cardiolipin (1-16:0, 2-18:1, 3-18:1, 4-18:1)  (mitochondrial membrane)
   Genes: TAZ1

798. MLCL (1-18:0, 2-16:1, 4-18:1):PC (1-16:0, 2-18:1) acyltransferase, mitochondrial membrane (reversible) (r_2760_REV), EC 2.3.1.23
   1-acylglycerophosphocholine (16:0) + cardiolipin (1-18:0, 2-16:1, 3-18:1, 4-18:1) → monolysocardiolipin (1-18:0, 2-16:1, 4-18:1) + phosphatidylcholine (1-16:0, 2-18:1)  (mitochondrial membrane)
   Genes: TAZ1

799. MLCL (1-18:1, 2-16:1, 4-18:1):PC (1-16:0, 2-18:1) acyltransferase, mitochondrial membrane (reversible) (r_2776_REV), EC 2.3.1.23
   1-acylglycerophosphocholine (16:0) + cardiolipin (1-18:1, 2-16:1, 3-18:1, 4-18:1) → monolysocardiolipin (1-18:1, 2-16:1, 4-18:1) + phosphatidylcholine (1-16:0, 2-18:1)  (mitochondrial membrane)
   Genes: TAZ1

800. MLCL (1-16:0, 2-18:1, 4-18:1):PC (1-16:0, 2-18:1) acyltransferase, mitochondrial membrane (reversible) (r_2792_REV), EC 2.3.1.23
   1-acylglycerophosphocholine (16:0) + cardiolipin (1-16:0, 2-18:1, 3-18:1, 4-18:1) → monolysocardiolipin (1-16:0, 2-18:1, 4-18:1) + phosphatidylcholine (1-16:0, 2-18:1)  (mitochondrial membrane)
   Genes: TAZ1

801. MLCL (1-16:0, 2-18:1, 4-18:1):PC (1-16:1, 2-18:1) acyltransferase, mitochondrial membrane (r_2793), EC 2.3.1.23
   monolysocardiolipin (1-16:0, 2-18:1, 4-18:1) + phosphatidylcholine (1-16:1, 2-18:1) → 1-acylglycerophosphocholine (16:1) + cardiolipin (1-16:0, 2-18:1, 3-18:1, 4-18:1)  (mitochondrial membrane)
   Genes: TAZ1

802. MLCL (1-18:0, 2-16:1, 4-18:1):PC (1-16:1, 2-18:1) acyltransferase, mitochondrial membrane (reversible) (r_2761_REV), EC 2.3.1.23
   1-acylglycerophosphocholine (16:1) + cardiolipin (1-18:0, 2-16:1, 3-18:1, 4-18:1) → monolysocardiolipin (1-18:0, 2-16:1, 4-18:1) + phosphatidylcholine (1-16:1, 2-18:1)  (mitochondrial membrane)
   Genes: TAZ1

803. MLCL (1-16:1, 2-18:1, 4-18:1):PC (1-16:1, 2-18:1) acyltransferase, mitochondrial membrane (r_2809), EC 2.3.1.23
   monolysocardiolipin (1-16:1, 2-18:1, 4-18:1) + phosphatidylcholine (1-16:1, 2-18:1) → 1-acylglycerophosphocholine (16:1) + cardiolipin (1-16:1, 2-18:1, 3-18:1, 4-18:1)  (mitochondrial membrane)
   Genes: TAZ1

804. MLCL (1-18:1, 2-16:1, 4-18:1):PC (1-16:1, 2-18:1) acyltransferase, mitochondrial membrane (reversible) (r_2777_REV), EC 2.3.1.23
   1-acylglycerophosphocholine (16:1) + cardiolipin (1-18:1, 2-16:1, 3-18:1, 4-18:1) → monolysocardiolipin (1-18:1, 2-16:1, 4-18:1) + phosphatidylcholine (1-16:1, 2-18:1)  (mitochondrial membrane)
   Genes: TAZ1

805. MLCL (1-16:0, 2-18:1, 4-18:1):PC (1-16:1, 2-18:1) acyltransferase, mitochondrial membrane (reversible) (r_2793_REV), EC 2.3.1.23
   1-acylglycerophosphocholine (16:1) + cardiolipin (1-16:0, 2-18:1, 3-18:1, 4-18:1) → monolysocardiolipin (1-16:0, 2-18:1, 4-18:1) + phosphatidylcholine (1-16:1, 2-18:1)  (mitochondrial membrane)
   Genes: TAZ1

806. MLCL (1-16:0, 2-18:1, 4-18:1):PC (1-18:1, 2-18:1) acyltransferase, mitochondrial membrane (r_2795), EC 2.3.1.23
   monolysocardiolipin (1-16:0, 2-18:1, 4-18:1) + phosphatidylcholine (1-18:1, 2-18:1) → 1-acylglycerophosphocholine (18:1) + cardiolipin (1-16:0, 2-18:1, 3-18:1, 4-18:1)  (mitochondrial membrane)
   Genes: TAZ1

807. MLCL (1-16:1, 2-18:1, 4-18:1):PC (1-18:1, 2-18:1) acyltransferase, mitochondrial membrane (reversible) (r_2811_REV), EC 2.3.1.23
   1-acylglycerophosphocholine (18:1) + cardiolipin (1-16:1, 2-18:1, 3-18:1, 4-18:1) → monolysocardiolipin (1-16:1, 2-18:1, 4-18:1) + phosphatidylcholine (1-18:1, 2-18:1)  (mitochondrial membrane)
   Genes: TAZ1

808. MLCL (1-16:1, 2-18:1, 4-18:1):PC (1-18:1, 2-18:1) acyltransferase, mitochondrial membrane (r_2811), EC 2.3.1.23
   monolysocardiolipin (1-16:1, 2-18:1, 4-18:1) + phosphatidylcholine (1-18:1, 2-18:1) → 1-acylglycerophosphocholine (18:1) + cardiolipin (1-16:1, 2-18:1, 3-18:1, 4-18:1)  (mitochondrial membrane)
   Genes: TAZ1

809. MLCL (1-16:1, 2-18:1, 4-18:1):PC (1-16:0, 2-18:1) acyltransferase, mitochondrial membrane (reversible) (r_2808_REV), EC 2.3.1.23
   1-acylglycerophosphocholine (16:0) + cardiolipin (1-16:1, 2-18:1, 3-18:1, 4-18:1) → monolysocardiolipin (1-16:1, 2-18:1, 4-18:1) + phosphatidylcholine (1-16:0, 2-18:1)  (mitochondrial membrane)
   Genes: TAZ1

810. MLCL (1-16:1, 2-18:1, 4-18:1):PC (1-16:1, 2-18:1) acyltransferase, mitochondrial membrane (reversible) (r_2809_REV), EC 2.3.1.23
   1-acylglycerophosphocholine (16:1) + cardiolipin (1-16:1, 2-18:1, 3-18:1, 4-18:1) → monolysocardiolipin (1-16:1, 2-18:1, 4-18:1) + phosphatidylcholine (1-16:1, 2-18:1)  (mitochondrial membrane)
   Genes: TAZ1

811. MLCL (1-16:1, 2-18:1, 4-18:1):PC (1-18:0, 2-18:1) acyltransferase, mitochondrial membrane (reversible) (r_2810_REV), EC 2.3.1.23
   1-acylglycerophosphocholine (18:0) + cardiolipin (1-16:1, 2-18:1, 3-18:1, 4-18:1) → monolysocardiolipin (1-16:1, 2-18:1, 4-18:1) + phosphatidylcholine (1-18:0, 2-18:1)  (mitochondrial membrane)
   Genes: TAZ1

812. MLCL (1-16:0, 2-18:1, 4-18:1):PC (1-18:0, 2-18:1) acyltransferase, mitochondrial membrane (reversible) (r_2794_REV), EC 2.3.1.23
   1-acylglycerophosphocholine (18:0) + cardiolipin (1-16:0, 2-18:1, 3-18:1, 4-18:1) → monolysocardiolipin (1-16:0, 2-18:1, 4-18:1) + phosphatidylcholine (1-18:0, 2-18:1)  (mitochondrial membrane)
   Genes: TAZ1

813. CL (1-16:0, 2-16:1, 3-16:0, 4-16:1) phospholipase (3-position), mitochondrial membrane (r_2602), EC 3.5.1.-
   H2O + cardiolipin (1-16:0, 2-16:1, 3-16:0, 4-16:1) → H+ + palmitate + monolysocardiolipin (1-16:0, 2-16:1, 4-16:1)  (mitochondrial membrane)
   Genes: CLD1

814. CL synthase (1-16:1, 2-16:1, 3-16:0, 4-16:1), mitochondrial membrane (r_2554), EC 2.7.8.41
   CDP-diacylglycerol (1-16:1, 2-16:1) + phosphatidylglycerol (1-16:0, 2-16:1) → H+ + CMP + cardiolipin (1-16:1, 2-16:1, 3-16:0, 4-16:1)  (mitochondrial membrane)
   Genes: CRD1

815. CL synthase (1-18:0, 2-16:1, 3-16:0, 4-16:1), mitochondrial membrane (r_2560), EC 2.7.8.41
   CDP-diacylglycerol (1-18:0, 2-16:1) + phosphatidylglycerol (1-16:0, 2-16:1) → H+ + CMP + cardiolipin (1-18:0, 2-16:1, 3-16:0, 4-16:1)  (mitochondrial membrane)
   Genes: CRD1

816. CL (1-18:0, 2-16:1, 3-16:0, 4-16:1) phospholipase (1-position), mitochondrial membrane (r_2590), EC 3.5.1.-
   H2O + cardiolipin (1-18:0, 2-16:1, 3-16:0, 4-16:1) → H+ + monolysocardiolipin (2-16:1, 3-16:0, 4-16:1) + stearate  (mitochondrial membrane)
   Genes: CLD1

817. CL (1-18:0, 2-16:1, 3-16:0, 4-16:1) phospholipase (3-position), mitochondrial membrane (r_2608), EC 3.5.1.-
   H2O + cardiolipin (1-18:0, 2-16:1, 3-16:0, 4-16:1) → H+ + palmitate + monolysocardiolipin (1-18:0, 2-16:1, 4-16:1)  (mitochondrial membrane)
   Genes: CLD1

818. CL synthase (1-18:1, 2-16:1, 3-16:0, 4-16:1), mitochondrial membrane (r_2566), EC 2.7.8.41
   CDP-diacylglycerol (1-18:1, 2-16:1) + phosphatidylglycerol (1-16:0, 2-16:1) → H+ + CMP + cardiolipin (1-18:1, 2-16:1, 3-16:0, 4-16:1)  (mitochondrial membrane)
   Genes: CRD1

819. CL synthase (1-16:0, 2-18:1, 3-16:0, 4-16:1), mitochondrial membrane (r_2572), EC 2.7.8.41
   CDP-diacylglycerol (1-16:0, 2-18:1) + phosphatidylglycerol (1-16:0, 2-16:1) → H+ + CMP + cardiolipin (1-16:0, 2-18:1, 3-16:0, 4-16:1)  (mitochondrial membrane)
   Genes: CRD1

820. CL (1-16:0, 2-18:1, 3-16:0, 4-16:1) phospholipase (1-position), mitochondrial membrane (r_2596), EC 3.5.1.-
   H2O + cardiolipin (1-16:0, 2-18:1, 3-16:0, 4-16:1) → H+ + palmitate + monolysocardiolipin (2-18:1, 3-16:0, 4-16:1)  (mitochondrial membrane)
   Genes: CLD1

821. CL (1-16:0, 2-18:1, 3-16:0, 4-16:1) phospholipase (3-position), mitochondrial membrane (r_2614), EC 3.5.1.-
   H2O + cardiolipin (1-16:0, 2-18:1, 3-16:0, 4-16:1) → H+ + palmitate + monolysocardiolipin (1-16:0, 2-18:1, 4-16:1)  (mitochondrial membrane)
   Genes: CLD1

822. CL synthase (1-16:1, 2-18:1, 3-16:0, 4-16:1), mitochondrial membrane (r_2578), EC 2.7.8.41
   CDP-diacylglycerol (1-16:1, 2-18:1) + phosphatidylglycerol (1-16:0, 2-16:1) → H+ + CMP + cardiolipin (1-16:1, 2-18:1, 3-16:0, 4-16:1)  (mitochondrial membrane)
   Genes: CRD1

823. PG phospholipase C (1-16:0, 2-16:1), mitochondrial membrane (r_3098), EC 3.1.4.-
   H2O + phosphatidylglycerol (1-16:0, 2-16:1) → H+ + glycerol 3-phosphate + diglyceride (1-16:0, 2-16:1)  (mitochondrial membrane)
   Genes: PGC1

824. phosphatidylglycerolphosphate synthase (1-16:0, 2-16:1), mitochondrial membrane (No1) (r_2536No1)
   CDP-diacylglycerol (1-16:0, 2-16:1) [mitochondrial membrane] + glycerol 3-phosphate [mitochondrial membrane] + 0.00011871 prot_W0T5G3 [cytoplasm] → H+ [mitochondrial membrane] + CMP [mitochondrial membrane] + 3-(3-sn-phosphatidyl)-sn-glycerol 1-phosphate (1-16:0, 2-16:1) [mitochondrial membrane]
   Genes: PGS1

825. phosphatidylglycerolphosphate synthase (1-16:1, 2-16:1), mitochondrial membrane (No1) (r_2537No1)
   CDP-diacylglycerol (1-16:1, 2-16:1) [mitochondrial membrane] + glycerol 3-phosphate [mitochondrial membrane] + 0.00011871 prot_W0T5G3 [cytoplasm] → H+ [mitochondrial membrane] + CMP [mitochondrial membrane] + 3-(3-sn-phosphatidyl)-sn-glycerol 1-phosphate (1-16:1, 2-16:1) [mitochondrial membrane]
   Genes: PGS1

826. PGP phosphatase (1-16:1, 2-16:1), mitochondrial membrane (r_2543), EC 3.1.3.27
   3-(3-sn-phosphatidyl)-sn-glycerol 1-phosphate (1-16:1, 2-16:1) + H2O → phosphate + phosphatidylglycerol (1-16:1, 2-16:1)  (mitochondrial membrane)
   Genes: GEP4

827. CL synthase (1-16:0, 2-16:1, 3-16:1, 4-16:1), mitochondrial membrane (r_2549), EC 2.7.8.41
   CDP-diacylglycerol (1-16:0, 2-16:1) + phosphatidylglycerol (1-16:1, 2-16:1) → H+ + CMP + cardiolipin (1-16:0, 2-16:1, 3-16:1, 4-16:1)  (mitochondrial membrane)
   Genes: CRD1

828. CL synthase (1-16:1, 2-16:1, 3-16:1, 4-16:1), mitochondrial membrane (r_2555), EC 2.7.8.41
   CDP-diacylglycerol (1-16:1, 2-16:1) + phosphatidylglycerol (1-16:1, 2-16:1) → H+ + CMP + cardiolipin (1-16:1, 2-16:1, 3-16:1, 4-16:1)  (mitochondrial membrane)
   Genes: CRD1

829. CL synthase (1-18:0, 2-16:1, 3-16:1, 4-16:1), mitochondrial membrane (r_2561), EC 2.7.8.41
   CDP-diacylglycerol (1-18:0, 2-16:1) + phosphatidylglycerol (1-16:1, 2-16:1) → H+ + CMP + cardiolipin (1-18:0, 2-16:1, 3-16:1, 4-16:1)  (mitochondrial membrane)
   Genes: CRD1

830. CL synthase (1-18:1, 2-16:1, 3-16:1, 4-16:1), mitochondrial membrane (r_2567), EC 2.7.8.41
   CDP-diacylglycerol (1-18:1, 2-16:1) + phosphatidylglycerol (1-16:1, 2-16:1) → H+ + CMP + cardiolipin (1-18:1, 2-16:1, 3-16:1, 4-16:1)  (mitochondrial membrane)
   Genes: CRD1

831. CL synthase (1-16:0, 2-18:1, 3-16:1, 4-16:1), mitochondrial membrane (r_2573), EC 2.7.8.41
   CDP-diacylglycerol (1-16:0, 2-18:1) + phosphatidylglycerol (1-16:1, 2-16:1) → H+ + CMP + cardiolipin (1-16:0, 2-18:1, 3-16:1, 4-16:1)  (mitochondrial membrane)
   Genes: CRD1

832. CL synthase (1-16:1, 2-18:1, 3-16:1, 4-16:1), mitochondrial membrane (r_2579), EC 2.7.8.41
   CDP-diacylglycerol (1-16:1, 2-18:1) + phosphatidylglycerol (1-16:1, 2-16:1) → H+ + CMP + cardiolipin (1-16:1, 2-18:1, 3-16:1, 4-16:1)  (mitochondrial membrane)
   Genes: CRD1

833. PG phospholipase C (1-16:1, 2-16:1), mitochondrial membrane (r_3099), EC 3.1.4.-
   H2O + phosphatidylglycerol (1-16:1, 2-16:1) → H+ + glycerol 3-phosphate + diglyceride (1-16:1, 2-16:1)  (mitochondrial membrane)
   Genes: PGC1

834. phosphatidylglycerolphosphate synthase (1-18:0, 2-16:1), mitochondrial membrane (No1) (r_2538No1)
   CDP-diacylglycerol (1-18:0, 2-16:1) [mitochondrial membrane] + glycerol 3-phosphate [mitochondrial membrane] + 0.00011871 prot_W0T5G3 [cytoplasm] → H+ [mitochondrial membrane] + CMP [mitochondrial membrane] + 3-(3-sn-phosphatidyl)-sn-glycerol 1-phosphate (1-18:0, 2-16:1) [mitochondrial membrane]
   Genes: PGS1

835. PGP phosphatase (1-18:0, 2-16:1), mitochondrial membrane (r_2544), EC 3.1.3.27
   3-(3-sn-phosphatidyl)-sn-glycerol 1-phosphate (1-18:0, 2-16:1) + H2O → phosphate + phosphatidylglycerol (1-18:0, 2-16:1)  (mitochondrial membrane)
   Genes: GEP4

836. CL synthase (1-16:0, 2-16:1, 3-18:0, 4-16:1), mitochondrial membrane (r_2550), EC 2.7.8.41
   CDP-diacylglycerol (1-16:0, 2-16:1) + phosphatidylglycerol (1-18:0, 2-16:1) → H+ + CMP + cardiolipin (1-16:0, 2-16:1, 3-18:0, 4-16:1)  (mitochondrial membrane)
   Genes: CRD1

837. CL (1-16:0, 2-16:1, 3-18:0, 4-16:1) phospholipase (1-position), mitochondrial membrane (r_2586), EC 3.5.1.-
   H2O + cardiolipin (1-16:0, 2-16:1, 3-18:0, 4-16:1) → H+ + palmitate + monolysocardiolipin (2-16:1, 3-18:0, 4-16:1)  (mitochondrial membrane)
   Genes: CLD1

838. CL (1-16:0, 2-16:1, 3-18:0, 4-16:1) phospholipase (3-position), mitochondrial membrane (r_2603), EC 3.5.1.-
   H2O + cardiolipin (1-16:0, 2-16:1, 3-18:0, 4-16:1) → H+ + stearate + monolysocardiolipin (1-16:0, 2-16:1, 4-16:1)  (mitochondrial membrane)
   Genes: CLD1

839. CL synthase (1-16:1, 2-16:1, 3-18:0, 4-16:1), mitochondrial membrane (r_2556), EC 2.7.8.41
   CDP-diacylglycerol (1-16:1, 2-16:1) + phosphatidylglycerol (1-18:0, 2-16:1) → H+ + CMP + cardiolipin (1-16:1, 2-16:1, 3-18:0, 4-16:1)  (mitochondrial membrane)
   Genes: CRD1

840. CL synthase (1-18:0, 2-16:1, 3-18:0, 4-16:1), mitochondrial membrane (r_2562), EC 2.7.8.41
   CDP-diacylglycerol (1-18:0, 2-16:1) + phosphatidylglycerol (1-18:0, 2-16:1) → H+ + CMP + cardiolipin (1-18:0, 2-16:1, 3-18:0, 4-16:1)  (mitochondrial membrane)
   Genes: CRD1

841. CL (1-18:0, 2-16:1, 3-18:0, 4-16:1) phospholipase (1-position), mitochondrial membrane (r_2592), EC 3.5.1.-
   H2O + cardiolipin (1-18:0, 2-16:1, 3-18:0, 4-16:1) → H+ + monolysocardiolipin (2-16:1, 3-18:0, 4-16:1) + stearate  (mitochondrial membrane)
   Genes: CLD1

842. CL (1-18:0, 2-16:1, 3-18:0, 4-16:1) phospholipase (3-position), mitochondrial membrane (r_2609), EC 3.5.1.-
   H2O + cardiolipin (1-18:0, 2-16:1, 3-18:0, 4-16:1) → H+ + stearate + monolysocardiolipin (1-18:0, 2-16:1, 4-16:1)  (mitochondrial membrane)
   Genes: CLD1

843. CL synthase (1-18:1, 2-16:1, 3-18:0, 4-16:1), mitochondrial membrane (r_2568), EC 2.7.8.41
   CDP-diacylglycerol (1-18:1, 2-16:1) + phosphatidylglycerol (1-18:0, 2-16:1) → H+ + CMP + cardiolipin (1-18:1, 2-16:1, 3-18:0, 4-16:1)  (mitochondrial membrane)
   Genes: CRD1

844. CL synthase (1-16:0, 2-18:1, 3-18:0, 4-16:1), mitochondrial membrane (r_2574), EC 2.7.8.41
   CDP-diacylglycerol (1-16:0, 2-18:1) + phosphatidylglycerol (1-18:0, 2-16:1) → H+ + CMP + cardiolipin (1-16:0, 2-18:1, 3-18:0, 4-16:1)  (mitochondrial membrane)
   Genes: CRD1

845. CL (1-16:0, 2-18:1, 3-18:0, 4-16:1) phospholipase (1-position), mitochondrial membrane (r_2598), EC 3.5.1.-
   H2O + cardiolipin (1-16:0, 2-18:1, 3-18:0, 4-16:1) → H+ + palmitate + monolysocardiolipin (2-18:1, 3-18:0, 4-16:1)  (mitochondrial membrane)
   Genes: CLD1

846. CL (1-16:0, 2-18:1, 3-18:0, 4-16:1) phospholipase (3-position), mitochondrial membrane (r_2615), EC 3.5.1.-
   H2O + cardiolipin (1-16:0, 2-18:1, 3-18:0, 4-16:1) → H+ + stearate + monolysocardiolipin (1-16:0, 2-18:1, 4-16:1)  (mitochondrial membrane)
   Genes: CLD1

847. CL synthase (1-16:1, 2-18:1, 3-18:0, 4-16:1), mitochondrial membrane (r_2580), EC 2.7.8.41
   CDP-diacylglycerol (1-16:1, 2-18:1) + phosphatidylglycerol (1-18:0, 2-16:1) → H+ + CMP + cardiolipin (1-16:1, 2-18:1, 3-18:0, 4-16:1)  (mitochondrial membrane)
   Genes: CRD1

848. PG phospholipase C (1-18:0, 2-16:1), mitochondrial membrane (r_3100), EC 3.1.4.-
   H2O + phosphatidylglycerol (1-18:0, 2-16:1) → H+ + glycerol 3-phosphate + diglyceride (1-18:0, 2-16:1)  (mitochondrial membrane)
   Genes: PGC1

849. phosphatidylglycerolphosphate synthase (1-18:1, 2-16:1), mitochondrial membrane (No1) (r_2539No1)
   CDP-diacylglycerol (1-18:1, 2-16:1) [mitochondrial membrane] + glycerol 3-phosphate [mitochondrial membrane] + 0.00011871 prot_W0T5G3 [cytoplasm] → H+ [mitochondrial membrane] + CMP [mitochondrial membrane] + 3-(3-sn-phosphatidyl)-sn-glycerol 1-phosphate (1-18:1, 2-16:1) [mitochondrial membrane]
   Genes: PGS1

850. PGP phosphatase (1-18:1, 2-16:1), mitochondrial membrane (r_2545), EC 3.1.3.27
   3-(3-sn-phosphatidyl)-sn-glycerol 1-phosphate (1-18:1, 2-16:1) + H2O → phosphate + phosphatidylglycerol (1-18:1, 2-16:1)  (mitochondrial membrane)
   Genes: GEP4

851. CL synthase (1-16:0, 2-16:1, 3-18:1, 4-16:1), mitochondrial membrane (r_2551), EC 2.7.8.41
   CDP-diacylglycerol (1-16:0, 2-16:1) + phosphatidylglycerol (1-18:1, 2-16:1) → H+ + CMP + cardiolipin (1-16:0, 2-16:1, 3-18:1, 4-16:1)  (mitochondrial membrane)
   Genes: CRD1

852. CL synthase (1-16:1, 2-16:1, 3-18:1, 4-16:1), mitochondrial membrane (r_2557), EC 2.7.8.41
   CDP-diacylglycerol (1-16:1, 2-16:1) + phosphatidylglycerol (1-18:1, 2-16:1) → H+ + CMP + cardiolipin (1-16:1, 2-16:1, 3-18:1, 4-16:1)  (mitochondrial membrane)
   Genes: CRD1

853. CL synthase (1-18:0, 2-16:1, 3-18:1, 4-16:1), mitochondrial membrane (r_2563), EC 2.7.8.41
   CDP-diacylglycerol (1-18:0, 2-16:1) + phosphatidylglycerol (1-18:1, 2-16:1) → H+ + CMP + cardiolipin (1-18:0, 2-16:1, 3-18:1, 4-16:1)  (mitochondrial membrane)
   Genes: CRD1

854. CL synthase (1-18:1, 2-16:1, 3-18:1, 4-16:1), mitochondrial membrane (r_2569), EC 2.7.8.41
   CDP-diacylglycerol (1-18:1, 2-16:1) + phosphatidylglycerol (1-18:1, 2-16:1) → H+ + CMP + cardiolipin (1-18:1, 2-16:1, 3-18:1, 4-16:1)  (mitochondrial membrane)
   Genes: CRD1

855. CL synthase (1-16:0, 2-18:1, 3-18:1, 4-16:1), mitochondrial membrane (r_2575), EC 2.7.8.41
   CDP-diacylglycerol (1-16:0, 2-18:1) + phosphatidylglycerol (1-18:1, 2-16:1) → H+ + CMP + cardiolipin (1-16:0, 2-18:1, 3-18:1, 4-16:1)  (mitochondrial membrane)
   Genes: CRD1

856. CL synthase (1-16:1, 2-18:1, 3-18:1, 4-16:1), mitochondrial membrane (r_2581), EC 2.7.8.41
   CDP-diacylglycerol (1-16:1, 2-18:1) + phosphatidylglycerol (1-18:1, 2-16:1) → H+ + CMP + cardiolipin (1-16:1, 2-18:1, 3-18:1, 4-16:1)  (mitochondrial membrane)
   Genes: CRD1

857. PG phospholipase C (1-18:1, 2-16:1), mitochondrial membrane (r_3101), EC 3.1.4.-
   H2O + phosphatidylglycerol (1-18:1, 2-16:1) → H+ + glycerol 3-phosphate + diglyceride (1-18:1, 2-16:1)  (mitochondrial membrane)
   Genes: PGC1

858. phosphatidylglycerolphosphate synthase (1-16:0, 2-18:1), mitochondrial membrane (No1) (r_2540No1)
   CDP-diacylglycerol (1-16:0, 2-18:1) [mitochondrial membrane] + glycerol 3-phosphate [mitochondrial membrane] + 0.00011871 prot_W0T5G3 [cytoplasm] → H+ [mitochondrial membrane] + CMP [mitochondrial membrane] + 3-(3-sn-phosphatidyl)-sn-glycerol 1-phosphate (1-16:0, 2-18:1) [mitochondrial membrane]
   Genes: PGS1

859. PGP phosphatase (1-16:0, 2-18:1), mitochondrial membrane (r_2546), EC 3.1.3.27
   3-(3-sn-phosphatidyl)-sn-glycerol 1-phosphate (1-16:0, 2-18:1) + H2O → phosphate + phosphatidylglycerol (1-16:0, 2-18:1)  (mitochondrial membrane)
   Genes: GEP4

860. CL synthase (1-16:0, 2-16:1, 3-16:0, 4-18:1), mitochondrial membrane (r_2552), EC 2.7.8.41
   CDP-diacylglycerol (1-16:0, 2-16:1) + phosphatidylglycerol (1-16:0, 2-18:1) → H+ + CMP + cardiolipin (1-16:0, 2-16:1, 3-16:0, 4-18:1)  (mitochondrial membrane)
   Genes: CRD1

861. CL (1-16:0, 2-16:1, 3-16:0, 4-18:1) phospholipase (1-position), mitochondrial membrane (r_2588), EC 3.5.1.-
   H2O + cardiolipin (1-16:0, 2-16:1, 3-16:0, 4-18:1) → H+ + palmitate + monolysocardiolipin (2-16:1, 3-16:0, 4-18:1)  (mitochondrial membrane)
   Genes: CLD1

862. CL (1-16:0, 2-16:1, 3-16:0, 4-18:1) phospholipase (3-position), mitochondrial membrane (r_2604), EC 3.5.1.-
   H2O + cardiolipin (1-16:0, 2-16:1, 3-16:0, 4-18:1) → H+ + palmitate + monolysocardiolipin (1-16:0, 2-16:1, 4-18:1)  (mitochondrial membrane)
   Genes: CLD1

863. CL synthase (1-16:1, 2-16:1, 3-16:0, 4-18:1), mitochondrial membrane (r_2558), EC 2.7.8.41
   CDP-diacylglycerol (1-16:1, 2-16:1) + phosphatidylglycerol (1-16:0, 2-18:1) → H+ + CMP + cardiolipin (1-16:1, 2-16:1, 3-16:0, 4-18:1)  (mitochondrial membrane)
   Genes: CRD1

864. CL synthase (1-18:0, 2-16:1, 3-16:0, 4-18:1), mitochondrial membrane (r_2564), EC 2.7.8.41
   CDP-diacylglycerol (1-18:0, 2-16:1) + phosphatidylglycerol (1-16:0, 2-18:1) → H+ + CMP + cardiolipin (1-18:0, 2-16:1, 3-16:0, 4-18:1)  (mitochondrial membrane)
   Genes: CRD1

865. CL (1-18:0, 2-16:1, 3-16:0, 4-18:1) phospholipase (1-position), mitochondrial membrane (r_2594), EC 3.5.1.-
   H2O + cardiolipin (1-18:0, 2-16:1, 3-16:0, 4-18:1) → H+ + monolysocardiolipin (2-16:1, 3-16:0, 4-18:1) + stearate  (mitochondrial membrane)
   Genes: CLD1

866. CL (1-18:0, 2-16:1, 3-16:0, 4-18:1) phospholipase (3-position), mitochondrial membrane (r_2610), EC 3.5.1.-
   H2O + cardiolipin (1-18:0, 2-16:1, 3-16:0, 4-18:1) → H+ + palmitate + monolysocardiolipin (1-18:0, 2-16:1, 4-18:1)  (mitochondrial membrane)
   Genes: CLD1

867. CL synthase (1-18:1, 2-16:1, 3-16:0, 4-18:1), mitochondrial membrane (r_2570), EC 2.7.8.41
   CDP-diacylglycerol (1-18:1, 2-16:1) + phosphatidylglycerol (1-16:0, 2-18:1) → H+ + CMP + cardiolipin (1-18:1, 2-16:1, 3-16:0, 4-18:1)  (mitochondrial membrane)
   Genes: CRD1

868. CL synthase (1-16:0, 2-18:1, 3-16:0, 4-18:1), mitochondrial membrane (r_2576), EC 2.7.8.41
   CDP-diacylglycerol (1-16:0, 2-18:1) + phosphatidylglycerol (1-16:0, 2-18:1) → H+ + CMP + cardiolipin (1-16:0, 2-18:1, 3-16:0, 4-18:1)  (mitochondrial membrane)
   Genes: CRD1

869. CL (1-16:0, 2-18:1, 3-16:0, 4-18:1) phospholipase (1-position), mitochondrial membrane (r_2600), EC 3.5.1.-
   H2O + cardiolipin (1-16:0, 2-18:1, 3-16:0, 4-18:1) → H+ + palmitate + monolysocardiolipin (2-18:1, 3-16:0, 4-18:1)  (mitochondrial membrane)
   Genes: CLD1

870. CL (1-16:0, 2-18:1, 3-16:0, 4-18:1) phospholipase (3-position), mitochondrial membrane (r_2616), EC 3.5.1.-
   H2O + cardiolipin (1-16:0, 2-18:1, 3-16:0, 4-18:1) → H+ + palmitate + monolysocardiolipin (1-16:0, 2-18:1, 4-18:1)  (mitochondrial membrane)
   Genes: CLD1

871. CL synthase (1-16:1, 2-18:1, 3-16:0, 4-18:1), mitochondrial membrane (r_2582), EC 2.7.8.41
   CDP-diacylglycerol (1-16:1, 2-18:1) + phosphatidylglycerol (1-16:0, 2-18:1) → H+ + CMP + cardiolipin (1-16:1, 2-18:1, 3-16:0, 4-18:1)  (mitochondrial membrane)
   Genes: CRD1

872. PG phospholipase C (1-16:0, 2-18:1), mitochondrial membrane (r_3102), EC 3.1.4.-
   H2O + phosphatidylglycerol (1-16:0, 2-18:1) → H+ + glycerol 3-phosphate + diglyceride (1-16:0, 2-18:1)  (mitochondrial membrane)
   Genes: PGC1

873. phosphatidylglycerolphosphate synthase (1-16:1, 2-18:1), mitochondrial membrane (No1) (r_2541No1)
   CDP-diacylglycerol (1-16:1, 2-18:1) [mitochondrial membrane] + glycerol 3-phosphate [mitochondrial membrane] + 0.00011871 prot_W0T5G3 [cytoplasm] → H+ [mitochondrial membrane] + CMP [mitochondrial membrane] + 3-(3-sn-phosphatidyl)-sn-glycerol 1-phosphate (1-16:1, 2-18:1) [mitochondrial membrane]
   Genes: PGS1

874. PGP phosphatase (1-16:1, 2-18:1), mitochondrial membrane (r_2547), EC 3.1.3.27
   3-(3-sn-phosphatidyl)-sn-glycerol 1-phosphate (1-16:1, 2-18:1) + H2O → phosphate + phosphatidylglycerol (1-16:1, 2-18:1)  (mitochondrial membrane)
   Genes: GEP4

875. CL synthase (1-16:0, 2-16:1, 3-16:1, 4-18:1), mitochondrial membrane (r_2553), EC 2.7.8.41
   CDP-diacylglycerol (1-16:0, 2-16:1) + phosphatidylglycerol (1-16:1, 2-18:1) → H+ + CMP + cardiolipin (1-16:0, 2-16:1, 3-16:1, 4-18:1)  (mitochondrial membrane)
   Genes: CRD1

876. CL synthase (1-16:1, 2-16:1, 3-16:1, 4-18:1), mitochondrial membrane (r_2559), EC 2.7.8.41
   CDP-diacylglycerol (1-16:1, 2-16:1) + phosphatidylglycerol (1-16:1, 2-18:1) → H+ + CMP + cardiolipin (1-16:1, 2-16:1, 3-16:1, 4-18:1)  (mitochondrial membrane)
   Genes: CRD1

877. CL synthase (1-18:0, 2-16:1, 3-16:1, 4-18:1), mitochondrial membrane (r_2565), EC 2.7.8.41
   CDP-diacylglycerol (1-18:0, 2-16:1) + phosphatidylglycerol (1-16:1, 2-18:1) → H+ + CMP + cardiolipin (1-18:0, 2-16:1, 3-16:1, 4-18:1)  (mitochondrial membrane)
   Genes: CRD1

878. CL synthase (1-18:1, 2-16:1, 3-16:1, 4-18:1), mitochondrial membrane (r_2571), EC 2.7.8.41
   CDP-diacylglycerol (1-18:1, 2-16:1) + phosphatidylglycerol (1-16:1, 2-18:1) → H+ + CMP + cardiolipin (1-18:1, 2-16:1, 3-16:1, 4-18:1)  (mitochondrial membrane)
   Genes: CRD1

879. CL synthase (1-16:0, 2-18:1, 3-16:1, 4-18:1), mitochondrial membrane (r_2577), EC 2.7.8.41
   CDP-diacylglycerol (1-16:0, 2-18:1) + phosphatidylglycerol (1-16:1, 2-18:1) → H+ + CMP + cardiolipin (1-16:0, 2-18:1, 3-16:1, 4-18:1)  (mitochondrial membrane)
   Genes: CRD1

880. CL synthase (1-16:1, 2-18:1, 3-16:1, 4-18:1), mitochondrial membrane (r_2583), EC 2.7.8.41
   CDP-diacylglycerol (1-16:1, 2-18:1) + phosphatidylglycerol (1-16:1, 2-18:1) → H+ + CMP + cardiolipin (1-16:1, 2-18:1, 3-16:1, 4-18:1)  (mitochondrial membrane)
   Genes: CRD1

881. PG phospholipase C (1-16:1, 2-18:1), mitochondrial membrane (r_3103), EC 3.1.4.-
   H2O + phosphatidylglycerol (1-16:1, 2-18:1) → H+ + glycerol 3-phosphate + diglyceride (1-16:1, 2-18:1)  (mitochondrial membrane)
   Genes: PGC1

882. glycerol-3-phosphate dehydrogenase (fad) (No1) (r_0490No1)
   FAD [mitochondrion] + glycerol 3-phosphate [mitochondrion] + 8.3417e-06 prot_W0T8R1 [cytoplasm] → dihydroxyacetone phosphate [mitochondrion] + FADH2 [mitochondrion]
   Genes: GUT2

883. glycerol-3-phosphate dehydrogenase (NAD) (No1) (r_0492No1)
   dihydroxyacetone phosphate [mitochondrion] + H+ [mitochondrion] + NADH [mitochondrion] + 7.1225e-07 prot_W0T4T5 [cytoplasm] → glycerol 3-phosphate [mitochondrion] + NAD [mitochondrion]
   Genes: GPD2

884. CDP-diacylglycerol synthase (1-16:0, 2-16:1), mitochondrial membrane (No1) (r_2440No1)
   phosphatidate (1-16:0, 2-16:1) [mitochondrial membrane] + CTP [mitochondrial membrane] + H+ [mitochondrial membrane] + 3.1141e-05 prot_W0TFG2 [cytoplasm] → diphosphate [mitochondrial membrane] + CDP-diacylglycerol (1-16:0, 2-16:1) [mitochondrial membrane]
   Genes: CDS1

885. CDP-diacylglycerol synthase (1-16:0, 2-16:1), mitochondrial membrane (reversible) (No1) (r_2440_REVNo1)
   diphosphate [mitochondrial membrane] + CDP-diacylglycerol (1-16:0, 2-16:1) [mitochondrial membrane] + 3.1141e-05 prot_W0TFG2 [cytoplasm] → phosphatidate (1-16:0, 2-16:1) [mitochondrial membrane] + CTP [mitochondrial membrane] + H+ [mitochondrial membrane]
   Genes: CDS1

886. CDP-diacylglycerol synthase (1-16:1, 2-16:1), mitochondrial membrane (No1) (r_2441No1)
   CTP [mitochondrial membrane] + H+ [mitochondrial membrane] + phosphatidate (1-16:1, 2-16:1) [mitochondrial membrane] + 3.1141e-05 prot_W0TFG2 [cytoplasm] → diphosphate [mitochondrial membrane] + CDP-diacylglycerol (1-16:1, 2-16:1) [mitochondrial membrane]
   Genes: CDS1

887. CDP-diacylglycerol synthase (1-16:1, 2-16:1), mitochondrial membrane (reversible) (No1) (r_2441_REVNo1)
   diphosphate [mitochondrial membrane] + CDP-diacylglycerol (1-16:1, 2-16:1) [mitochondrial membrane] + 3.1141e-05 prot_W0TFG2 [cytoplasm] → CTP [mitochondrial membrane] + H+ [mitochondrial membrane] + phosphatidate (1-16:1, 2-16:1) [mitochondrial membrane]
   Genes: CDS1

888. CDP-diacylglycerol synthase (1-18:0, 2-16:1), mitochondrial membrane (No1) (r_2442No1)
   CTP [mitochondrial membrane] + H+ [mitochondrial membrane] + phosphatidate (1-18:0, 2-16:1) [mitochondrial membrane] + 3.1141e-05 prot_W0TFG2 [cytoplasm] → diphosphate [mitochondrial membrane] + CDP-diacylglycerol (1-18:0, 2-16:1) [mitochondrial membrane]
   Genes: CDS1

889. CDP-diacylglycerol synthase (1-18:0, 2-16:1), mitochondrial membrane (reversible) (No1) (r_2442_REVNo1)
   diphosphate [mitochondrial membrane] + CDP-diacylglycerol (1-18:0, 2-16:1) [mitochondrial membrane] + 3.1141e-05 prot_W0TFG2 [cytoplasm] → CTP [mitochondrial membrane] + H+ [mitochondrial membrane] + phosphatidate (1-18:0, 2-16:1) [mitochondrial membrane]
   Genes: CDS1

890. CDP-diacylglycerol synthase (1-18:1, 2-16:1), mitochondrial membrane (No1) (r_2443No1)
   CTP [mitochondrial membrane] + H+ [mitochondrial membrane] + phosphatidate (1-18:1, 2-16:1) [mitochondrial membrane] + 3.1141e-05 prot_W0TFG2 [cytoplasm] → diphosphate [mitochondrial membrane] + CDP-diacylglycerol (1-18:1, 2-16:1) [mitochondrial membrane]
   Genes: CDS1

891. CDP-diacylglycerol synthase (1-18:1, 2-16:1), mitochondrial membrane (reversible) (No1) (r_2443_REVNo1)
   diphosphate [mitochondrial membrane] + CDP-diacylglycerol (1-18:1, 2-16:1) [mitochondrial membrane] + 3.1141e-05 prot_W0TFG2 [cytoplasm] → CTP [mitochondrial membrane] + H+ [mitochondrial membrane] + phosphatidate (1-18:1, 2-16:1) [mitochondrial membrane]
   Genes: CDS1

892. CDP-diacylglycerol synthase (1-16:0, 2-18:1), mitochondrial membrane (No1) (r_2444No1)
   CTP [mitochondrial membrane] + H+ [mitochondrial membrane] + phosphatidate (1-16:0, 2-18:1) [mitochondrial membrane] + 3.1141e-05 prot_W0TFG2 [cytoplasm] → diphosphate [mitochondrial membrane] + CDP-diacylglycerol (1-16:0, 2-18:1) [mitochondrial membrane]
   Genes: CDS1

893. CDP-diacylglycerol synthase (1-16:0, 2-18:1), mitochondrial membrane (reversible) (No1) (r_2444_REVNo1)
   diphosphate [mitochondrial membrane] + CDP-diacylglycerol (1-16:0, 2-18:1) [mitochondrial membrane] + 3.1141e-05 prot_W0TFG2 [cytoplasm] → CTP [mitochondrial membrane] + H+ [mitochondrial membrane] + phosphatidate (1-16:0, 2-18:1) [mitochondrial membrane]
   Genes: CDS1

894. CDP-diacylglycerol synthase (1-16:1, 2-18:1), mitochondrial membrane (No1) (r_2445No1)
   CTP [mitochondrial membrane] + H+ [mitochondrial membrane] + phosphatidate (1-16:1, 2-18:1) [mitochondrial membrane] + 3.1141e-05 prot_W0TFG2 [cytoplasm] → diphosphate [mitochondrial membrane] + CDP-diacylglycerol (1-16:1, 2-18:1) [mitochondrial membrane]
   Genes: CDS1

895. CDP-diacylglycerol synthase (1-16:1, 2-18:1), mitochondrial membrane (reversible) (No1) (r_2445_REVNo1)
   diphosphate [mitochondrial membrane] + CDP-diacylglycerol (1-16:1, 2-18:1) [mitochondrial membrane] + 3.1141e-05 prot_W0TFG2 [cytoplasm] → CTP [mitochondrial membrane] + H+ [mitochondrial membrane] + phosphatidate (1-16:1, 2-18:1) [mitochondrial membrane]
   Genes: CDS1